Enterobacterial common antigen biosynthesis in Trabulsiella odontotermitis

Class: Bacterial outer membrane biogenesis. Proteins placed by automatic annotation (unreviewed entries).

Member: dTDP-4-amino-4,6-dideoxygalactose transaminase (EC 2.6.1.59). Genes: wecE (GM31_12025, A0A0L0GIF9)
  dTDP-4-amino-4,6-dideoxy-alpha-D-galactose + 2-oxoglutarate = dTDP-4-dehydro-6-deoxy-alpha-D-glucose + L-glutamate [RHEA:10368]
Member: UDP-N-acetylglucosamine 2-epimerase (non-hydrolyzing) (EC 5.1.3.14). Genes: wecB (GM31_12000, A0A0L0GV31)
  UDP-N-acetyl-alpha-D-glucosamine = UDP-N-acetyl-alpha-D-mannosamine [RHEA:17213]
Member: UDP-N-acetyl-D-mannosamine dehydrogenase (EC 1.1.1.336). Genes: wecC (GM31_12005, A0A0L0GGV9)
  UDP-N-acetyl-alpha-D-mannosamine + 2 NAD(+) + H2O = UDP-N-acetyl-alpha-D-mannosaminouronate + 2 NADH + 3 H(+) [RHEA:25780]
Member: UDP-N-acetylglucosamine--undecaprenyl-phosphate N-acetylglucosaminephosphotransferase (EC 2.7.8.33). Genes: wecA (GM31_11990, A0A0L0GH01)
  di-trans,octa-cis-undecaprenyl phosphate + UDP-N-acetyl-alpha-D-glucosamine = N-acetyl-alpha-D-glucosaminyl-di-trans,octa-cis-undecaprenyl diphosphate + UMP [RHEA:28090]
Member: lipopolysaccharide N-acetylmannosaminouronosyltransferase (EC 2.4.1.180). Genes: wecG (GM31_12045, A0A0L0GGK2)
  UDP-N-acetyl-alpha-D-mannosaminouronate + N-acetyl-alpha-D-glucosaminyl-di-trans,octa-cis-undecaprenyl diphosphate = beta-D-ManNAcA-(1->4)-alpha-D-GlcNAc-di-trans,octa-cis-undecaprenyl diphosphate + UDP + H(+) [RHEA:28366]
Member: TDP-N-acetylfucosamine:lipid II N-acetylfucosaminyltransferase (EC 2.4.1.325). Genes: wecF (GM31_12035, A0A0L0GGE9)
  beta-D-ManNAcA-(1->4)-alpha-D-GlcNAc-di-trans,octa-cis-undecaprenyl diphosphate + dTDP-4-acetamido-4,6-dideoxy-alpha-D-galactose = alpha-D-FucNAc4-(1->4)-beta-D-ManNAcA-(1->4)-D-GlcNAc-undecaprenyl diphosphate + dTDP + H(+) [RHEA:28759]
Member: dTDP-4-amino-4,6-dideoxy-D-galactose acyltransferase (EC 2.3.1.210). Genes: wecD (GM31_12020, A0A0L0GGJ4)
  dTDP-4-amino-4,6-dideoxy-alpha-D-galactose + acetyl-CoA = dTDP-4-acetamido-4,6-dideoxy-alpha-D-galactose + CoA + H(+) [RHEA:34443]
Other members. Genes: wzxE (GM31_12030, A0A0L0GGW3), wzyE (GM31_12040, A0A0L0GH11), wzzE (GM31_11995, A0A0L0GVY3), wecH (GM31_06525, A0A0L0H0X8)
